Urate degradation in Streptomyces olivoverticillatus

Class: Purine metabolism. Proteins placed by automatic annotation (unreviewed entries).

Sub-pathway: (S)-allantoin from urate
Step 1 of 3: factor independent urate hydroxylase (EC 1.7.3.3). Genes: FHS39_004570 (A0A7W7LSZ1)
  urate + O2 + H2O = 5-hydroxyisourate + H2O2 [RHEA:21368]
